A KEGG organism pathway
Organism: Erysipelothrix larvae (Prokaryotes > Bacteria > other Bacillota > Erysipelothrix)
Derived from the reference map by orthology, which does not show that the pathway is active here.

Genes
  AOC36_00980: DNA-directed RNA polymerase subunit beta [K03043; EC 2.7.7.6]
  AOC36_00985: DNA-directed RNA polymerase subunit beta' [K03046; EC 2.7.7.6]
  AOC36_06075: DNA-directed RNA polymerase subunit alpha [K03040; EC 2.7.7.6]
  AOC36_11245: DNA-directed RNA polymerase subunit delta [K03048]

Name of this pathway: RNA polymerase - Erysipelothrix larvae
KEGG pathway erl03020
Class: Genetic Information Processing > Transcription
